KDO(2)-lipid A biosynthesis in Campylobacter showae RM3277

Class: Glycolipid biosynthesis. Proteins placed by automatic annotation (unreviewed entries).

Other members. Genes: acpP (CAMSH0001_0919, C6RGT2)
